# Histidine metabolism - Paenilisteria newyorkensis
KEGG pathway lnw00340
Organism: Paenilisteria newyorkensis (Prokaryotes > Bacteria > Bacilli > Paenilisteria)
Derived from the reference map by orthology, which does not show that the pathway is active here.
Class: Metabolism > Amino acid metabolism

Histidine biosynthesis, PRPP => histidine (module M00026, complete in this genome)
1. 5-Phospho-alpha-D-ribose 1-diphosphate <=> 1-(5-Phospho-D-ribosyl)-ATP. 1-(5-Phospho-D-ribosyl)-ATP + Diphosphate <=> ATP + 5-Phospho-alpha-D-ribose 1-diphosphate (R01071, EC 2.4.2.17). Catalysed by ATP phosphoribosyltransferase: hisG (OTR81_07940); ATP phosphoribosyltransferase regulatory subunit: hisZ (OTR81_07945).
2. 1-(5-Phospho-D-ribosyl)-ATP => Phosphoribosyl-AMP. 1-(5-Phospho-D-ribosyl)-ATP + H2O <=> Phosphoribosyl-AMP + Diphosphate (R04035, EC 3.6.1.31). Catalysed by phosphoribosyl-ATP pyrophosphohydrolase: hisE (OTR81_07905).
3. Phosphoribosyl-AMP => 5-(5-Phospho-D-ribosylaminoformimino)-1-(5-phosphoribosyl)-imidazole-4-carboxamide. Phosphoribosyl-AMP + H2O <=> 5-(5-Phospho-D-ribosylaminoformimino)-1-(5-phosphoribosyl)-imidazole-4-carboxamide (R04037, EC 3.5.4.19). Catalysed by phosphoribosyl-AMP cyclohydrolase: hisI (OTR81_07910).
4. 5-(5-Phospho-D-ribosylaminoformimino)-1-(5-phosphoribosyl)-imidazole-4-carboxamide <=> N-(5'-Phospho-D-1'-ribulosylformimino)-5-amino-1-(5''-phospho-D-ribosyl)-4-imidazolecarboxamide (R04640, EC 5.3.1.16). Catalysed by phosphoribosylformimino-5-aminoimidazole carboxamide ribotide isomerase: hisA (OTR81_07920).
5. N-(5'-Phospho-D-1'-ribulosylformimino)-5-amino-1-(5''-phospho-D-ribosyl)-4-imidazolecarboxamide => D-erythro-1-(Imidazol-4-yl)glycerol 3-phosphate. N-(5'-Phospho-D-1'-ribulosylformimino)-5-amino-1-(5''-phospho-D-ribosyl)-4-imidazolecarboxamide + L-Glutamine <=> D-erythro-1-(Imidazol-4-yl)glycerol 3-phosphate + 1-(5'-Phosphoribosyl)-5-amino-4-imidazolecarboxamide + L-Glutamate (R04558, EC 4.3.2.10). Catalysed by imidazole glycerol-phosphate synthase subunit HisF: hisF (OTR81_07915); imidazole glycerol-phosphate synthase subunit HisH: hisH (OTR81_07925).
6. D-erythro-1-(Imidazol-4-yl)glycerol 3-phosphate => 3-(Imidazol-4-yl)-2-oxopropyl phosphate. D-erythro-1-(Imidazol-4-yl)glycerol 3-phosphate <=> 3-(Imidazol-4-yl)-2-oxopropyl phosphate + H2O (R03457, EC 4.2.1.19). Catalysed by imidazoleglycerol-phosphate dehydratase: hisB (OTR81_07930).
7. 3-(Imidazol-4-yl)-2-oxopropyl phosphate <=> L-Histidinol phosphate. L-Histidinol phosphate + 2-Oxoglutarate <=> 3-(Imidazol-4-yl)-2-oxopropyl phosphate + L-Glutamate (R03243, EC 2.6.1.9). Catalysed by histidinol-phosphate aminotransferase: hisC (OTR81_07900), hisC (OTR81_14640).
8. L-Histidinol phosphate => L-Histidinol. L-Histidinol phosphate + H2O <=> L-Histidinol + Orthophosphate (R03013, EC 3.1.3.15). Catalysed by histidinol-phosphatase (PHP family): hisJ (OTR81_07955).
9. L-Histidinol => L-Histidinal. L-Histidinol + NAD+ <=> L-Histidinal + NADH + H+ (R03012, EC 1.1.1.23). Catalysed by histidinol dehydrogenase: hisD (OTR81_07935).
10. L-Histidinal => L-Histidine. L-Histidinal + H2O + NAD+ <=> L-Histidine + NADH + H+ (R01163, EC 1.1.1.23). Catalysed by histidinol dehydrogenase: hisD.

Modules complete in this genome
  Histidine biosynthesis, PRPP => histidine (M00026)
